# Bmpr2
Organism: Rattus norvegicus (translated from human by orthology)
Identifier: A0A8I6AM39

Regulation collected from pathway and interaction resources:
- A6HQI1 activates Bmpr2 [BioGRID, CellCall, CellTalkDB, Cui2007, DIP, DLRP, EMBRACE, Fantom5, Guide2Pharma, HINT, HPMR, HPRD, InnateDB, Lit-BM-17, Ramilowski2015, SIGNOR, STRING, UniProt, Wang, connectomeDB2020, iTALK; PMID 10880440, 11263668, 24337809, 10880444, 25938661, 10712517, 17295905, 18342887, 11, 7791754, 16446785, 23180781, 23331499]
- A6KI71 activates Bmpr2 [CellCall, CellTalkDB, EMBRACE, Fantom5, HINT, HPMR, HPRD, InnateDB, Lit-BM-17, Ramilowski2015, STRING, Wang, connectomeDB2020, iTALK; PMID 87029149525338, 8702914, 18342887, 19229295, 9525338, 953, 16446785, 23180781, 23331499]
- Bmp4 activates Bmpr2 [BioGRID, CellCall, CellTalkDB, Cui2007, DIP, DLRP, EMBRACE, Fantom5, Guide2Pharma, HINT, HPMR, HPRD, Ramilowski2015, SIGNOR, STRING, SignaLink3, UniProt, Wang, connectomeDB2020, iTALK; PMID 7644468, 7673243, 8702914, 12045205, 28126904, 8006002, 16446785, 21071413, 23331499]
- Gdf6 (Growth/differentiation factor 6) activates Bmpr2 [CellCall, CellTalkDB, EMBRACE, Fantom5, HPMR, HPRD, Ramilowski2015, SIGNOR, SignaLink3, Wang, connectomeDB2020, iTALK; PMID 160490149525338, 16049014, 9525338, 95, 16446785, 18988627, 23331499]
- A6KKY0 activates Bmpr2 [CellCall, CellTalkDB, DIP, DLRP, EMBRACE, Fantom5, Guide2Pharma, HINT, HPRD, InnateDB, Ramilowski2015, SIGNOR, STRING, SignaLink3, UniProt, Wang, connectomeDB2020, iTALK; PMID 7791754, 7644468, 18342887, 16446785, 23331499]
- Bmp6 (Bone morphogenetic protein 6) activates Bmpr2 [CellCall, CellTalkDB, DLRP, EMBRACE, Fantom5, Guide2Pharma, HPRD, Ramilowski2015, STRING, SignaLink3, UniProt, Wang, connectomeDB2020, iTALK; PMID 11401330, 10504300, 16446785, 21071413, 23331499]
- A6KFT6 activates Bmpr2 [CellTalkDB, Fantom5, Guide2Pharma, HINT, Ramilowski2015, STRING, Wang, connectomeDB2020, iTALK; PMID 28646109, 17311849, 22718755, 15851468]
- Bmp10 (Bone morphogenetic protein 10) activates Bmpr2 [CellTalkDB, DLRP, EMBRACE, Fantom5, Guide2Pharma, HINT, HPMR, Ramilowski2015, UniProt, Wang, connectomeDB2020, iTALK; PMID 16049014, 15621726, 22718755, 35504921]
- Bmp15 activates Bmpr2 [CellTalkDB, DLRP, Fantom5, HPMR, Ramilowski2015, SIGNOR, STRING, SignaLink3, UniProt, Wang, connectomeDB2020, iTALK; PMID 12419820, 15621726, 16446785, 23331499]
- A6HI02 inhibits Bmpr2 [SIGNOR; PMID 12478285, 22298955]
- Gdf9 activates Bmpr2 [CellTalkDB, EMBRACE, Fantom5, Guide2Pharma, HPMR, HPRD, Ramilowski2015, STRING, Wang, connectomeDB2020, iTALK; PMID 1213588412135880, 12135884]
- Smurf1 inhibits Bmpr2 [SIGNOR; PMID 17317136, 22298955]
- Tgfbr1 acts on Bmpr2 [HINT, Lit-BM-17, PhosphoPoint; PMID 7791754, 7890683]
- A0A0G2K9I8 activates Bmpr2 [SignaLink3; PMID 23747011]
- A0A0U1RS23 activates Bmpr2 [Guide2Pharma, connectomeDB2020; PMID 28955827]
- A0A8I5Y0P5 inhibits Bmpr2 [SIGNOR; PMID 22298955]
- A0A8I5ZXN2 acts on Bmpr2 [HPRD, PhosphoPoint, Wang; PMID 10712517]
- A0A8I6GGS8 acts on Bmpr2 [HPRD, PhosphoPoint; PMID 15188402]
- A6HTK6 acts on Bmpr2 [CellTalkDB; PMID 15621726]
- A6IS27 activates Bmpr2 [CellCall, CellTalkDB, DLRP, Guide2Pharma, UniProt, Wang, connectomeDB2020, iTALK; PMID 28465413]
- A6JFL8 acts on Bmpr2 [HPRD, PhosphoPoint; PMID 15188402]
- Bmp3 acts on Bmpr2 [CellTalkDB, DLRP, iTALK; PMID 27252362]
- Bmpr1a (Bone morphogenetic protein receptor type-1A) activates Bmpr2 [Cui2007, DIP, HPRD, KEGG, MPPI, PhosphoPoint, SIGNOR, Wang; PMID 10712517]
- C4bpa acts on Bmpr2 [CellTalkDB, Cellinker, EMBRACE, Fantom5, HPRD, Ramilowski2015, connectomeDB2020, iTALK; PMID 15188402]
- Creb1 (Cyclic AMP-responsive element-binding protein 1) activates Bmpr2 [SPIKE; PMID 20864035]
- Ctdnep1 inhibits Bmpr2 [SIGNOR; PMID 17141153]
- F1MAE8 activates Bmpr2 [CellCall, CellTalkDB, Fantom5, Guide2Pharma, HPMR, Ramilowski2015, Wang, connectomeDB2020, iTALK; PMID 16049014]
- Fst (Follistatin) acts on Bmpr2 [CellTalkDB, EMBRACE, Fantom5, STRING, iTALK; PMID 32196115]
- Gdf10 (Growth/differentiation factor 10) activates Bmpr2 [Cellinker, Guide2Pharma; PMID 27252362]
- Gdf11 (Growth/differentiation factor 11) acts on Bmpr2 [CellTalkDB, UniProt; PMID 32196115]
- Map3k8 acts on Bmpr2 [HPRD, PhosphoPoint; PMID 15188402]
- Mertk (Tyrosine-protein kinase Mer) acts on Bmpr2 [HPRD, PhosphoPoint; PMID 15188402]
- Ppp2ca (Serine/threonine-protein phosphatase 2A catalytic subunit alpha isoform) acts on Bmpr2 [DEPOD; PMID 19339557]
- Ppp2cal1 acts on Bmpr2 [DEPOD; PMID 19339557]
- Ppp2cb (Serine/threonine-protein phosphatase 2A catalytic subunit beta isoform) acts on Bmpr2 [DEPOD; PMID 19339557]
- Prkcb (Protein kinase C beta type) acts on Bmpr2 [HPRD, PhosphoPoint; PMID 15188402]
- Prmt1 activates Bmpr2 [SignaLink3; PMID 23747011]
- Rgma acts on Bmpr2 [CellTalkDB, EMBRACE, Fantom5, STRING, Wang, iTALK; PMID 32196115]
- Rgmb acts on Bmpr2 [CellTalkDB, EMBRACE, Fantom5, STRING, Wang, iTALK; PMID 32196115]
- Trpc1 activates Bmpr2 [HPRD, KEGG; PMID 15188402]
- Twf1 (Twinfilin-1) acts on Bmpr2 [HPRD, PhosphoPoint; PMID 15188402]
- Signalling regulators without a cited paper, each activates Bmpr2: A6I1F0 [CellCall, CellTalkDB, DLRP, EMBRACE, Guide2Pharma, UniProt, Wang, iTALK]; Amh [Wang]; Gdf3 [Guide2Pharma]
- Signalling regulators without a cited paper, each inhibits Bmpr2: Chrd [Cui2007, Wang]
- A0A0G2JSI8 regulates transcription of Bmpr2 [HTRIdb; PMID 20610535]
- Binding partners, no direction known: Acvrl1 [HINT, Wang; PMID 35504921]; Bmpr2 [DIP, HINT, HPRD, MPPI; PMID 10712517, 31797984, 34400635]; Src [HINT, InnateDB; PMID 16002577, 17576816]; Trib3 [InnateDB, Lit-BM-17; PMID 17576816]